Tetrahydrofolate biosynthesis in Moraxella porci DSM 25326

Class: Cofactor biosynthesis. Proteins placed by automatic annotation (unreviewed entries).

Sub-pathway: 2-amino-4-hydroxy-6-hydroxymethyl-7,8-dihydropteridine diphosphate from 7,8-dihydroneopterin triphosphate
Step 3 of 4: dihydroneopterin aldolase (EC 4.1.2.25); 7,8-dihydroneopterin epimerase (EC 5.1.99.8). Genes: B0681_01355 (A0A1T0CW21)
  7,8-dihydroneopterin = 6-hydroxymethyl-7,8-dihydropterin + glycolaldehyde [RHEA:10540]
  7,8-dihydroneopterin = 7,8-dihydromonapterin [RHEA:45328]

Sub-pathway: 7,8-dihydrofolate from 2-amino-4-hydroxy-6-hydroxymethyl-7,8-dihydropteridine diphosphate and 4-aminobenzoate
Step 1 of 2: dihydropteroate synthase (EC 2.5.1.15). Genes: B0681_10010 (A0A1T0CL90)
  (7,8-dihydropterin-6-yl)methyl diphosphate + 4-aminobenzoate = 7,8-dihydropteroate + diphosphate [RHEA:19949]
Step 2 of 2: tetrahydrofolate synthase (EC 6.3.2.17); dihydrofolate synthase (EC 6.3.2.12). Genes: B0681_07430 (A0A1T0CPR5)
  (6S)-5,6,7,8-tetrahydrofolyl-(gamma-L-Glu)(n) + L-glutamate + ATP = (6S)-5,6,7,8-tetrahydrofolyl-(gamma-L-Glu)(n+1) + ADP + phosphate + H(+) [RHEA:10580]
  7,8-dihydropteroate + L-glutamate + ATP = 7,8-dihydrofolate + ADP + phosphate + H(+) [RHEA:23584]
  10-formyltetrahydrofolyl-(gamma-L-Glu)(n) + L-glutamate + ATP = 10-formyltetrahydrofolyl-(gamma-L-Glu)(n+1) + ADP + phosphate + H(+) [RHEA:51904]
  (6R)-5,10-methylenetetrahydrofolyl-(gamma-L-Glu)(n) + L-glutamate + ATP = (6R)-5,10-methylenetetrahydrofolyl-(gamma-L-Glu)(n+1) + ADP + phosphate + H(+) [RHEA:51912]

Sub-pathway: 5,6,7,8-tetrahydrofolate from 7,8-dihydrofolate
Step 1 of 1: dihydrofolate reductase (EC 1.5.1.3). Genes: B0681_10125 (A0A1T0CLM2)
  (6S)-5,6,7,8-tetrahydrofolate + NADP(+) = 7,8-dihydrofolate + NADPH + H(+) [RHEA:15009]

Not placed at a step:
Other members. Genes: B0681_03470 (A0A1T0CVG5), B0681_01360 (A0A1T0CW14)
